One subsystem of Path2Models BMID000000140447, a genome-scale metabolic model of Photorhabdus asymbiotica subsp. asymbiotica (strain ATCC 43949 / 3105-77): 14 reactions and 22 genes.
The model assigns no subsystems; reactions are grouped by the KEGG pathway of their KEGG reaction, so a group may be only a fragment of its pathway. Arrows are two-way because the pipeline did not curate directions.

1. UDP-N-acetylmuramoyl-L-alanyl-D-glutamyl-meso-2,6-diaminoheptanedioate:D-alanyl-D-alanine ligase(ADP-forming), EC 6.3.2.10, 6.3.2.15
   H(+) + UDP-N-acetylmuramoyl-L-alanyl-D-glutamyl-6-carboxy-L-lysyl-D-alanyl-D-alanine + ADP + phosphate <-> UDP-N-acetylmuramoyl-L-alanyl-D-gamma-glutamyl-meso-2,6-diaminoheptanedioate(4-) + ATP + D-alanyl-D-alanine  (intracellular)
   Genes: PAU_01109 or MetaCyc_GJQ0_1154_MONOMER

2. D-alanine:D-alanine ligase (ADP-forming), EC 6.3.2.4
   H(+) + D-alanyl-D-alanine + ADP + phosphate <-> 2 D-alanine zwitterion + ATP  (intracellular)
   Genes: PAU_01115 or MetaCyc_GJQ0_1160_MONOMER

3. UDP-N-acetylmuramoyl-L-alanyl-D-glutamyl-L-lysine:alanyl-D-alanine ligase (ADP-forming), EC 6.3.2.10
   H(+) + ADP + UDP-N-acetyl-alpha-D-muramoyl-L-alanyl-gamma-D-glutamyl-L-lysyl-D-alanyl-D-alanine + phosphate <-> ATP + D-alanyl-D-alanine + UDP-N-acetylmuramoyl-L-alanyl-D-gamma-glutamyl-L-lysine(3-)  (intracellular)
   Genes: PAU_01109

4. UDP-N-acetylmuramoyl-L-alanyl-D-glutamate:(L)-meso-2,6-diaminoheptanedioate gamma-ligase (ADP-forming), EC 6.3.2.13
   H(+) + UDP-N-acetylmuramoyl-L-alanyl-D-gamma-glutamyl-meso-2,6-diaminoheptanedioate(4-) + ADP + phosphate <-> ATP + meso-2,6-diaminopimelic acid dizwitterion + UDP-N-acetylmuramoyl-L-alanyl-D-glutamate(4-)  (intracellular)
   Genes: PAU_01108 or MetaCyc_GJQ0_1153_MONOMER

5. UDP-N-acetylmuramoyl-L-alanine:D-glutamate ligase(ADP-forming), EC 6.3.2.9
   H(+) + ADP + phosphate + UDP-N-acetylmuramoyl-L-alanyl-D-glutamate(4-) <-> UDP-N-acetylmuramoyl-L-alaninate(3-) + ATP + D-glutamate  (intracellular)
   Genes: PAU_01111 or MetaCyc_GJQ0_1156_MONOMER

6. UDP-N-acetylmuramate:L-alanine ligase (ADP-forming), EC 6.3.2.8
   H(+) + UDP-N-acetylmuramoyl-L-alaninate(3-) + ADP + phosphate <-> ATP + L-alanine zwitterion + UDP-N-acetyl-alpha-D-muramate  (intracellular)
   Genes: PAU_01114 or MetaCyc_GJQ0_1159_MONOMER

7. UDP-N-acetylmuramate:NADP+ oxidoreductase, EC 1.1.1.158
   H(+) + NADH(2-) + UDP-N-acetyl-3-O-(1-carboxylatovinyl)-alpha-D-glucosamine <-> UDP-N-acetyl-alpha-D-muramate + NAD(+)  (intracellular)
   Genes: PAU_04225

8. UDP-N-acetylmuramate:NADP+ oxidoreductase, EC 1.1.1.158
   H(+) + UDP-N-acetyl-3-O-(1-carboxylatovinyl)-alpha-D-glucosamine + NADPH <-> NADP(+) + UDP-N-acetyl-alpha-D-muramate  (intracellular)
   Genes: PAU_04225 or MetaCyc_GJQ0_4375_MONOMER

9. undecaprenyl-diphosphate phosphohydrolase, EC 3.6.1.27
   H2O + Undecaprenyl diphosphate <-> H(+) + ditrans,octacis-undecaprenyl phosphate + phosphate  (intracellular)
   Genes: PAU_03553 or MetaCyc_GJQ0_2946_MONOMER or MetaCyc_GJQ0_3672_MONOMER

10. UDPMurAc(oyl-L-Ala-D-gamma-Glu-L-Lys-D-Ala-D-Ala):undecaprenyl-phosphate phospho-N-acetylmuramoyl-pentapeptide-transferase, EC 2.7.8.13
   undecaprenyldiphosphonato-N-acetylmuramoyl-L-alanyl-D-gamma-glutamyl-L-lysyl-D-alanyl-D-alanine + UMP(2-) <-> UDP-N-acetyl-alpha-D-muramoyl-L-alanyl-gamma-D-glutamyl-L-lysyl-D-alanyl-D-alanine + ditrans,octacis-undecaprenyl phosphate  (intracellular)
   Genes: PAU_01110

11. UDP-N-acetylmuramoyl-L-alanyl-gamma-D-glutamyl-meso-2,6-diaminopimeloyl-D-alanyl-D-alanine:undecaprenyl-phosphate phospho-N-acetylmuramoyl-pentapeptide-transferase, EC 2.7.8.13
   UDP-N-acetylmuramoyl-L-alanyl-D-glutamyl-6-carboxy-L-lysyl-D-alanyl-D-alanine + ditrans,octacis-undecaprenyl phosphate <-> N-acetylmuramoyl-L-alanyl-D-glutamyl-meso-2,6-diaminopimelyl-D-alanyl-D-alanine-diphosphoundecaprenol + UMP(2-)  (intracellular)
   Genes: PAU_01110 or MetaCyc_GJQ0_1155_MONOMER

12. UDP-N-acetyl-D-glucosamine:undecaprenyl-diphospho-N-acetylmuramoyl-L-alanyl-gamma-D-glutamyl-meso-2,6-diaminopimeloyl-D-alanyl-D-alanine 4-beta-N-acetylglucosaminlytransferase, EC 2.4.1.227
   H(+) + N-acetylmuramoyl-L-alanyl-D-glutamyl-meso-2,6-diaminopimelyl-D-alanyl-D-alanine-diphosphoundecaprenyl-N-acetylglucosamine + UDP <-> N-acetylmuramoyl-L-alanyl-D-glutamyl-meso-2,6-diaminopimelyl-D-alanyl-D-alanine-diphosphoundecaprenol + UDP-N-acetyl-alpha-D-glucosamine(2-)  (intracellular)
   Genes: PAU_01113 or MetaCyc_GJQ0_1158_MONOMER

13. Phosphoenolpyruvate:UDP-N-acetyl-D-glucosamine 1-carboxyvinyl-transferase, EC 2.5.1.7
   UDP-N-acetyl-alpha-D-glucosamine(2-) + phosphoenolpyruvate <-> UDP-N-acetyl-3-O-(1-carboxylatovinyl)-alpha-D-glucosamine + phosphate  (intracellular)
   Genes: PAU_03665 or MetaCyc_GJQ0_656_MONOMER or MetaCyc_GJQ0_3787_MONOMER

14. UDP-N-acetyl-D-glucosamine:N-acetyl-alpha-D-muramyl(oyl-L-Ala-gamma-D-Glu-L-Lys-D-Ala-D-Ala)-diphosphoundecaprenol 4-beta-N-acetylglucosaminlytransferase, EC 2.4.1.227
   H(+) + undecaprenyldiphosphonato-N-acetyl-(N-acetylglucosaminyl)muramoyl-L-alanyl-gamma-D-glutamyl-L-lysyl-D-alanyl-D-alanine + UDP <-> undecaprenyldiphosphonato-N-acetylmuramoyl-L-alanyl-D-gamma-glutamyl-L-lysyl-D-alanyl-D-alanine + UDP-N-acetyl-alpha-D-glucosamine(2-)  (intracellular)
   Genes: PAU_01113 or MetaCyc_GJQ0_1158_MONOMER

Subsystem: Peptidoglycan biosynthesis